Fatty acid beta-oxidation in Phaseolus vulgaris

Class: Lipid metabolism. Proteins placed by automatic annotation (unreviewed entries).

Member: enoyl-CoA hydratase (EC 4.2.1.17); 3-hydroxybutyryl-CoA epimerase (EC 5.1.2.3); Delta(3)-Delta(2)-enoyl-CoA isomerase (EC 5.3.3.8). Genes: PHAVU_004G164800g (V7C6C0), PHAVU_003G096500g (V7C7S9), PHAVU_003G096400g (V7CA14)
  a (3S)-3-hydroxyacyl-CoA = a (2E)-enoyl-CoA + H2O [RHEA:16105]
  a 4-saturated-(3S)-3-hydroxyacyl-CoA = a (3E)-enoyl-CoA + H2O [RHEA:20724]
  (3S)-3-hydroxybutanoyl-CoA = (3R)-3-hydroxybutanoyl-CoA [RHEA:21760]
  a (3E)-enoyl-CoA = a 4-saturated (2E)-enoyl-CoA [RHEA:45228]
  a (3Z)-enoyl-CoA = a 4-saturated (2E)-enoyl-CoA [RHEA:45900]
Other members. Genes: PHAVU_007G000700g (V7BCI0)
